Organism: Cenchrus purpureus
Source: MapMan bin assignment (PLAZA 5.0)

4-epimerase (8):
GWHGAORA009929, GWHGAORA055687, GWHGAORA064717, GWHGAORA027264, GWHGAORA064214, GWHGAORA063128, GWHGAORA021403, GWHGAORA009945

Salvage (4):
GWHGAORA028910, GWHGAORA015281, GWHGAORA028928, GWHGAORA058306

Mutase (8):
GWHGAORA063466, GWHGAORA049503, GWHGAORA018797, GWHGAORA050069, GWHGAORA064055, GWHGAORA051819, GWHGAORA006332, GWHGAORA020963

MapMan bin: Carbohydrate metabolism > nucleotide sugar biosynthesis > UDP-L-arabinose biosynthesis
Identifier: 3.13.7
Parent bin: Carbohydrate metabolism > nucleotide sugar biosynthesis
Child terms with annotated genes: Carbohydrate metabolism > nucleotide sugar biosynthesis > UDP-L-arabinose biosynthesis > UDP-D-xylose 4-epimerase (8); Carbohydrate metabolism > nucleotide sugar biosynthesis > UDP-L-arabinose biosynthesis > salvage biosynthesis (4); Carbohydrate metabolism > nucleotide sugar biosynthesis > UDP-L-arabinose biosynthesis > UDP-L-arabinose mutase (8)
